# Toll-like receptor signaling pathway - Antrostomus carolinensis (chuck-will's-widow)
KEGG pathway acar04620
Organism: Antrostomus carolinensis (chuck-will's-widow) (Eukaryotes > Animals > Birds > other Neoaves)
Genes are placed on KEGG's reference pathway by orthology. The organism may not use every step.
Only part of this genome's gene assignments is listed here.
Class: Organismal Systems > Immune system

Interactions and regulation (reference wiring, genes placed by orthology)
- Key: -> activation, -| inhibition, => induced expression, =| repressed expression, --- binding, -+- dissociation, ..> indirect effect, -/- lost interaction, ... state change.
- 104517787 [TLR1] --- 104517761 [TLR2]/104521773 [TLR2]
- 104517761 [TLR2]/104521773 [TLR2] -> 104523859 [RAC1]; the complex of MYD88 + TOLLIP + TIRAP
- 104523859 [RAC1] -> PIK3CD group (PIK3CD, PIK3CA, PIK3CB, PIK3R1, PIK3R3, 104526170 [PIK3R1_2_3])
- PIK3CD group -> AKT1/104519416 [AKT]/104531302 [AKT] (indirect effect)
- AKT1/104519416 [AKT]/104531302 [AKT] -> NFKB1 (indirect effect)
- NFKB1 => 104523566 [IL1B]; IL12B; 104526410 [IL8]/104526412 [IL8]; 104531737 [CCL5]; CCL4L2/104531738 [CCL4]
- LY96 --- TLR4
- TLR4 -> MYD88
- MYD88 -> IRAK4; FADD
- FADD -> CASP8/104523966 [CASP8]
- IRAK4 -> TRAF6
- TRAF6 -> 104524162 [IRF5]
- 104524162 [IRF5] => 104523566 [IL1B]; IL12B; 104526410 [IL8]/104526412 [IL8]; 104531737 [CCL5]; 104527107 [IFNA]; 104520009 [IFNB]
- 104524162 [IRF5] is linked to CCL4L2/104531738 [CCL4] (relation type not given)
- the complex of MYD88 + TIRAP -> TRAF6
- TAB1 --- TAB2
- IKBKB -> NFKB1
- IKBKB phosphorylates NFKBIA
- NFKBIA -| NFKB1
- TLR5 -> MYD88
- RIPK1 -| TRAF6
- MAP3K8 -| NFKB1
- MAP3K8 phosphorylates MAP2K2/104522175 [MAP2K1]
- MAP2K2/104522175 [MAP2K1] phosphorylates MAPK1
- MAPK1 -> JUN
- JUN => 104523566 [IL1B]; IL12B; 104526410 [IL8]/104526412 [IL8]; 104531737 [CCL5]; CCL4L2/104531738 [CCL4]
- MAP2K3/104532186 [MAP2K6] phosphorylates 104519375 [P38] group (104519375 [P38], 104520595 [P38], 104523137 [P38], 104528537 [P38])
- 104519375 [P38] group -> JUN
- MAPK9/MAPK8/104530925 [JNK] phosphorylates JUN
- TLR3 -> TICAM1
- TICAM1 -> TRAF3; the complex of TRAF6 + RIPK1
- TRAF3 -> the complex of TBK1 + IKBKE
- TLR7 --- MYD88
- IRAK4 --- TRAF6
- 104527107 [IFNA] -> IFNAR1/IFNAR2
- 104520009 [IFNB] -> IFNAR1/IFNAR2

Genes
- PIK3CD (104523728): phosphatidylinositol 4,5-bisphosphate 3-kinase catalytic subunit delta isoform [K00922; EC 2.7.1.153]
- PIK3CA (104529416): LOW QUALITY PROTEIN: phosphatidylinositol 4,5-bisphosphate 3-kinase catalytic subunit alpha isoform [K00922; EC 2.7.1.153]
- PIK3CB (104530649): phosphatidylinositol 4,5-bisphosphate 3-kinase catalytic subunit beta isoform [K00922; EC 2.7.1.153]
- 104527988: LOW QUALITY PROTEIN: cathepsin K-like [K01371; EC 3.4.22.38]
- FADD (104520328): FAS-associated death domain protein [K02373]
- NFKB1 (104524289): nuclear factor NF-kappa-B p105 subunit [K02580]
- PIK3R1 (104523932): phosphatidylinositol 3-kinase regulatory subunit alpha isoform X1 [K02649]
- 104526170: phosphatidylinositol 3-kinase regulatory subunit beta [K02649]
- PIK3R3 (104528001): phosphatidylinositol 3-kinase regulatory subunit gamma isoform X1 [K02649]
- RIPK1 (104518478): receptor-interacting serine/threonine-protein kinase 1 [K02861; EC 2.7.11.1]
- CD40 (104518897): tumor necrosis factor receptor superfamily member 5 [K03160]
- TRAF3 (104527415): TNF receptor-associated factor 3 [K03174]
- TRAF6 (104523193): TNF receptor-associated factor 6 [K03175; EC 2.3.2.27]
- 104522175: dual specificity mitogen-activated protein kinase kinase 1 [K04368; EC 2.7.12.2]
- MAP2K2 (104518296): mitogen-activated protein kinase kinase 2 [K04369; EC 2.7.12.2]
- MAPK1 (104519041): mitogen-activated protein kinase 1 [K04371; EC 2.7.11.24]
- 104523859: ras-related C3 botulinum toxin substrate 1 [K04392]
- 104523966: caspase-8 [K04398; EC 3.4.22.61]
- CASP8 (104532423): caspase-8 [K04398; EC 3.4.22.61]
- TAB1 (104518470): TAK1-binding protein 1 [K04403]
- TAB2 (104530967): TAK1-binding protein 2 [K04404]
- MAP3K8 (104525613): mitogen-activated protein kinase kinase kinase 8 [K04415; EC 2.7.11.25]
- MAP2K3 (104522657): mitogen-activated protein kinase kinase 3 [K04432; EC 2.7.12.2]
- 104532186: mitogen-activated protein kinase kinase 6 [K04433; EC 2.7.12.2]
- MAPK9 (104520979): mitogen-activated protein kinase 9 isoform X2 [K04440; EC 2.7.11.24]
- MAPK8 (104527571): mitogen-activated protein kinase 8 isoform X1 [K04440; EC 2.7.11.24]
- 104530925: mitogen-activated protein kinase 10 [K04440; EC 2.7.11.24]
- 104519375: mitogen-activated protein kinase 11 [K04441; EC 2.7.11.24]
- 104520595: mitogen-activated protein kinase 12 [K04441; EC 2.7.11.24]
- 104523137: mitogen-activated protein kinase 13 [K04441; EC 2.7.11.24]
- 104528537: mitogen-activated protein kinase 14 [K04441; EC 2.7.11.24]
- JUN (104520248): transcription factor AP-1 [K04448]
- 104519416: RAC-beta serine/threonine-protein kinase [K04456; EC 2.7.11.1]
- AKT1 (104527791): RAC-alpha serine/threonine-protein kinase [K04456; EC 2.7.11.1]
- 104531302: RAC-gamma serine/threonine-protein kinase [K04456; EC 2.7.11.1]
- 104523566: interleukin-1 receptor antagonist protein-like isoform X2 [K04519]
- MYD88 (104528123): myeloid differentiation primary response protein MyD88 [K04729]
- IRAK4 (104530907): interleukin-1 receptor-associated kinase 4 [K04733; EC 2.7.11.1]
- NFKBIA (104519341): NF-kappa-B inhibitor alpha [K04734]
- IFNAR1 (104518793): interferon receptor 1 [K05130]
- IFNAR2 (104519960): interferon receptor 2 [K05131]
- 104517787: toll-like receptor 1 [K05398]
- LY96 (104517449): lymphocyte antigen 96 [K05400]
- TLR3 (104526700): toll-like receptor 3 [K05401]
- TOLLIP (104519525): toll-interacting protein [K05402]
- TIRAP (104530829): toll-interleukin 1 receptor (TIR) domain-containing adaptor protein [K05403]
- TLR7 (104530613): toll-like receptor 7 [K05404]
- TBK1 (104518023): TANK-binding kinase 1 [K05410; EC 2.7.11.10]
- 104525501: CD80 antigen [K05412]
- 104527206: T-lymphocyte activation antigen CD86 [K05413]
- 104527107: interferon alpha [K05414]
- 104520009: interferon beta [K05415]
- IL12B (104518036): interleukin-12 subunit beta [K05425]
- TICAM1 (104519210): toll-like receptor adapter molecule 1 [K05842]
- SPP1 (104529228): osteopontin [K06250]
- IKBKB (104518147): inhibitor of nuclear factor kappa-B kinase subunit beta [K07209; EC 2.7.11.10]
- IKBKE (104521188): inhibitor of nuclear factor kappa-B kinase subunit epsilon [K07211; EC 2.7.11.10]
- 104524162: interferon regulatory factor 5 [K09446]
- 104526410: interleukin-8 [K10030]
- 104526412: interleukin-8 [K10030]
- 104517761: toll-like receptor 2 type-1 [K10159]
- 104521773: toll-like receptor 2 type-2 [K10159]
- TLR4 (104522704): toll-like receptor 4 [K10160]
- TLR5 (104522145): toll-like receptor 5 [K10168]
- STAT1 (104525996): signal transducer and activator of transcription 1-alpha/beta [K11220]
- 104531737: C-C motif chemokine 5 [K12499]
- 104531738: C-C motif chemokine 4 [K12964]
- CCL4L2 (104531739): C-C motif chemokine 4 [K12964]
